Organism: Eubacterium hominis NSJ-61, genome GCA_014337235.1 (Erysipelotrichia); 3 of 4 orthologous groups of one pathway present.

- SerA, Phosphoglycerate dehydrogenase (COG0111; EC 1.1.1.95): H9Q80_03595 (QNM13050.1, 384 aa), H9Q80_07765 (QNM13825.1, 342 aa), H9Q80_08130 (QNM13896.1, 321 aa), H9Q80_11330 (QNM10872.1, 386 aa)
- SerC, Phosphoserine aminotransferase (COG1932; EC 2.6.1.52): H9Q80_03590 (QNM13049.1, 361 aa), H9Q80_11325 (QNM10871.1, 361 aa)
- GlyA, Glycine/serine hydroxymethyltransferase (COG0112; EC 2.1.2.1): H9Q80_08220 (QNM13910.1, 409 aa)
Not found in this genome: SerB (COG0560)

Pathway or system: Serine biosynthesis.
